Lysosome - Mycobacterium paraintracellulare
KEGG pathway mir04142
Organism: Mycobacterium paraintracellulare (Prokaryotes > Bacteria > Actinomycetota > Mycobacterium)
Projected from a reference pathway through KEGG orthologs, so not all of it need apply to this organism.
Class: Cellular Processes > Transport and catabolism

Lysosomes are membrane-delimited organelles in animal cells serving as the cell's main digestive compartment to which all sorts of macromolecules are delivered for degradation. They contain more than 40 hydrolases in an acidic environment (pH of about 5). After synthesis in the ER, lysosomal enzymes are decorated with mannose-6-phosphate residues, which are recognized by mannose-6-phosphate receptors in the trans-Golgi network. They are packaged into clathrin-coated vesicles and are transported to late endosomes. Substances for digestion are acquired by the lysosomes via a series of processes including endocytosis, phagocytosis, and autophagy.

## Genes
  OCQ_44610: hypothetical protein [K13444; EC 1.8.3.7]
  OCQ_06520: hypothetical protein [K24915]
